Pathway: Propanoate metabolism - Sphingomonas suaedae
KEGG pathway ssua00640
Organism: Sphingomonas suaedae (Prokaryotes > Bacteria > Alphaproteobacteria > Sphingomonas)
Projected from a reference pathway through KEGG orthologs, so not all of it need apply to this organism.
Class: Metabolism > Carbohydrate metabolism

Propanoyl-CoA metabolism, propanoyl-CoA => succinyl-CoA (module M00741, complete in this genome):
1) Propanoyl-CoA => (S)-Methylmalonyl-CoA. ATP + Propanoyl-CoA + HCO3- <=> ADP + Orthophosphate + (S)-Methylmalonyl-CoA (R01859, EC 6.4.1.3). Catalysed by propionyl-CoA carboxylase alpha subunit: FPZ54_01500; propionyl-CoA carboxylase beta subunit: FPZ54_01455.
2) (S)-Methylmalonyl-CoA <=> (R)-Methylmalonyl-CoA. (R)-Methylmalonyl-CoA <=> (S)-Methylmalonyl-CoA (R02765, EC 5.1.99.1). Catalysed by methylmalonyl-CoA/ethylmalonyl-CoA epimerase: mce (FPZ54_01475).
3) (R)-Methylmalonyl-CoA <=> Succinyl-CoA (R00833, EC 5.4.99.2). Catalysed by methylmalonyl-CoA mutase: scpA (FPZ54_01485).

Further reactions:
Propenoyl-CoA <=> 3-Hydroxypropionyl-CoA. 3-Hydroxypropionyl-CoA <=> Propenoyl-CoA + H2O (R03045, EC 4.2.1.17). Catalysed by enoyl-CoA hydratase: FPZ54_00915.
3-Oxopropanoate => Acetyl-CoA. 3-Oxopropanoate + CoA + NAD+ <=> Acetyl-CoA + CO2 + NADH + H+ (R00705, EC 1.2.1.18, 1.2.1.27). Catalysed by malonate-semialdehyde dehydrogenase (acetylating) / methylmalonate-semialdehyde dehydrogenase: FPZ54_00885.
3-Oxopropanoate => Acetyl-CoA. 3-Oxopropanoate + CoA + NADP+ <=> Acetyl-CoA + CO2 + NADPH + H+ (R00706, EC 1.2.1.18). Catalysed by malonate-semialdehyde dehydrogenase (acetylating) / methylmalonate-semialdehyde dehydrogenase: FPZ54_00885.
(Z)-But-2-ene-1,2,3-tricarboxylate <=> (2S,3R)-3-Hydroxybutane-1,2,3-tricarboxylate. (2S,3R)-3-Hydroxybutane-1,2,3-tricarboxylate <=> (Z)-But-2-ene-1,2,3-tricarboxylate + H2O (R04425, EC 4.2.1.99). Catalysed by aconitate hydratase A / 2-methylisocitrate dehydratase: acnA (FPZ54_08745).
(2S,3R)-3-Hydroxybutane-1,2,3-tricarboxylate <=> Succinate. (2S,3R)-3-Hydroxybutane-1,2,3-tricarboxylate <=> Pyruvate + Succinate (R00409, EC 4.1.3.30). Catalysed by isocitrate/methylisocitrate lyase: FPZ54_13025.
Propanoyl-CoA <=> Propionyladenylate. Propionyladenylate + CoA <=> AMP + Propanoyl-CoA (R00926, EC 6.2.1.1). Catalysed by acetyl-CoA synthetase: acs (FPZ54_05710).
Propionyladenylate <=> Propanoate. ATP + Propanoate <=> Diphosphate + Propionyladenylate (R01354, EC 6.2.1.1). Catalysed by acetyl-CoA synthetase: acs.
Propanoate <=> Propanoyl-CoA. ATP + Propanoate + CoA <=> ADP + Orthophosphate + Propanoyl-CoA (R00920, EC 6.2.1.13). Catalysed by acetate---CoA ligase (ADP-forming): FPZ54_06260, FPZ54_18005.
Thiamin diphosphate + 2-Oxobutanoate => 2-(alpha-Hydroxypropyl)thiamine diphosphate. 2-Oxobutanoate + Thiamin diphosphate <=> 2-(alpha-Hydroxypropyl)thiamine diphosphate + CO2 (R10996, EC 1.2.4.4). Catalysed by 2-oxoisovalerate dehydrogenase E1 component subunit alpha: FPZ54_15410; 2-oxoisovalerate dehydrogenase E1 component subunit beta: FPZ54_15405.
2-(alpha-Hydroxypropyl)thiamine diphosphate + Enzyme N6-(lipoyl)lysine <=> Enzyme N6-(S-propyldihydrolipoyl)lysine + Thiamin diphosphate (R10997, EC 1.2.4.4). Catalysed by 2-oxoisovalerate dehydrogenase E1 component subunit alpha: FPZ54_15410; 2-oxoisovalerate dehydrogenase E1 component subunit beta: FPZ54_15405.
Enzyme N6-(S-propyldihydrolipoyl)lysine => Enzyme N6-(dihydrolipoyl)lysine + Propanoyl-CoA. Propanoyl-CoA + Enzyme N6-(dihydrolipoyl)lysine <=> CoA + Enzyme N6-(S-propyldihydrolipoyl)lysine (R10998, EC 2.3.1.168). Catalysed by 2-oxoisovalerate dehydrogenase E2 component (dihydrolipoyl transacylase): FPZ54_15400.
Enzyme N6-(dihydrolipoyl)lysine => Enzyme N6-(lipoyl)lysine. Enzyme N6-(dihydrolipoyl)lysine + NAD+ <=> Enzyme N6-(lipoyl)lysine + NADH + H+ (R07618, EC 1.8.1.4). Catalysed by dihydrolipoyl dehydrogenase: lpdA (FPZ54_01070), lpdA (FPZ54_09705).
Acetyl-CoA => Malonyl-CoA. ATP + Acetyl-CoA + HCO3- <=> ADP + Orthophosphate + Malonyl-CoA (R00742, EC 6.4.1.2). Catalysed by acetyl-CoA carboxylase, biotin carboxylase subunit: accC (FPZ54_04305); acetyl-CoA carboxylase carboxyl transferase subunit alpha: FPZ54_00030; acetyl-CoA carboxylase carboxyl transferase subunit beta: FPZ54_05210; acetyl-CoA carboxylase biotin carboxyl carrier protein: accB (FPZ54_04310).
(S)-Methylmalonate semialdehyde => Propanoyl-CoA. (S)-Methylmalonate semialdehyde + CoA + NAD+ <=> Propanoyl-CoA + CO2 + NADH + H+ (R00935, EC 1.2.1.27). Catalysed by malonate-semialdehyde dehydrogenase (acetylating) / methylmalonate-semialdehyde dehydrogenase: FPZ54_00885.
Succinate <=> Succinyl-CoA. ATP + Succinate + CoA <=> ADP + Orthophosphate + Succinyl-CoA (R00405, EC 6.2.1.5). Catalysed by succinyl-CoA synthetase alpha subunit: sucD (FPZ54_09685); succinyl-CoA synthetase beta subunit: sucC (FPZ54_15435).

Modules complete in this genome:
Propanoyl-CoA metabolism, propanoyl-CoA => succinyl-CoA (M00741)
